Organism: Eucalyptus grandis
Source: MapMan bin assignment (PLAZA 5.0)

Genes assigned to this bin (3):
- LOC104423234 (chaperone protein dnaJ 8, chloroplastic)
- LOC104450634 (chaperone protein dnaJ 8, chloroplastic)
- LOC104450641 (chaperone protein dnaJ 8, chloroplastic)

MapMan bin: Protein translocation > chloroplast > outer envelope TOC translocation system > regulatory factor (Toc12)
Identifier: 23.1.2.5
Parent bin: Protein translocation > chloroplast > outer envelope TOC translocation system
